# Integrated stress response (ISR) signaling pathway - Nitratiruptor sp. SB155-2
KEGG pathway nis04156
Organism: Nitratiruptor sp. SB155-2 (Prokaryotes > Bacteria > Campylobacterota > Nitratiruptor)
Derived from the reference map by orthology, which does not show that the pathway is active here.
Class: Cellular Processes > Cell growth and death

Genes
  NIS_0570: conserved hypothetical protein [K03680]
  dnaK (NIS_1121): chaperone protein DnaK [K04043]
  groEL (NIS_0509): co-chaperonin GroEL [K04077; EC 5.6.1.7]
  htpG (NIS_0954): heat shock protein HtpG [K04079]
